One subsystem of KBase model GCF_000767275.2, a genome-scale metabolic model of Fervidobacterium islandicum: 9 reactions and 5 genes.
The model file names no subsystems; reactions are grouped by the subsystem or pathway that their identifiers have in BiGG, VMH, KEGG or MetaCyc, so a group may be only a fragment of its pathway.

1. D-ribulose 5-phosphate formate-lyase (L-3,4-dihydroxybutan-2-one 4-phosphate-forming), EC 4.1.99.12
   D-Ribulose5-phosphate => Formate + H+ + 3-4-dihydroxy-2-butanone4-phosphate  (cytosol)
   Genes: NA23_RS03860

2. 5-amino-6-(D-ribitylamino)uracil butanedionetransferase, EC 2.5.1.78
   4--1-D-Ribitylamino-5-aminouracil + 3-4-dihydroxy-2-butanone4-phosphate <=> 2 H2O + Phosphate + H+ + 6-7-Dimethyl-8--1-D-ribityllumazine  (cytosol)
   Genes: NA23_RS03865

3. 6,7-Dimethyl-8-(1-D-ribityl)lumazine:6,7-dimethyl-8-(1-D-ribityl)lumazine 2,3-butanediyltransferase, EC 2.5.1.9
   H+ + 2 6-7-Dimethyl-8--1-D-ribityllumazine => Riboflavin + 4--1-D-Ribitylamino-5-aminouracil  (cytosol)
   Genes: NA23_RS03855

4. ATP:riboflavin 5'-phosphotransferase, EC 2.7.1.26
   ATP + Riboflavin <=> ADP + FMN + H+  (cytosol)
   Genes: NA23_RS01095

5. ATP:FMN adenylyltransferase, EC 2.7.7.2
   ATP + FMN => PPi + FAD  (cytosol)
   Genes: NA23_RS01095

6. GTP 7,8-8,9-dihydrolase (diphosphate-forming), EC 3.5.4.25
   3 H2O + GTP => PPi + Formate + 3 H+ + 2,5-Diamino-6-(5'-phosphoribosylamino)-4-pyrimidineone  (cytosol)
   Genes: NA23_RS03860

7. 2,5-Diamino-6-hydroxy-4-(5-phosphoribosylamino)-pyrimidine 2-aminohydrolase, EC 3.5.4.26
   H2O + H+ + 2,5-Diamino-6-(5'-phosphoribosylamino)-4-pyrimidineone => NH3 + 5-Amino-6--5-phosphoribosylaminouracil  (cytosol)
   Genes: NA23_RS03850

8. 5-amino-6-(5-phosphoribitylamino)uracil:NADP+ 1'-oxidoreductase, EC 1.1.1.193
   NADP + 5-Amino-6--5-phosphoribitylaminouracil <=> NADPH + H+ + 5-Amino-6--5-phosphoribosylaminouracil  (cytosol)
   Genes: NA23_RS03850

9. pyrimidine phosphatase, EC 3.1.3.-, 3.1.3.104
   H2O + 5-Amino-6--5-phosphoribitylaminouracil => Phosphate + 4--1-D-Ribitylamino-5-aminouracil  (cytosol)

Genes: NA23_RS03860, NA23_RS01095, NA23_RS03865, NA23_RS03855, NA23_RS03850

Subsystem: Riboflavin metabolism